AGORA2 Fusobacterium nucleatum CTI 2: Glycine, serine, alanine, and threonine metabolism
Organism: Fusobacterium nucleatum CTI 2
11 reactions and 7 genes.

- L-Aspartate 4-semialdehyde + NADP+ + phosphate <-> 4-Phospho-L-aspartate + H+ + NADPH in the cytosol. aspartate-semialdehyde dehydrogenase (EC 1.2.1.11), no gene assigned. MetaNetX MNXR832.
- L-aspartate + ATP <-> 4-Phospho-L-aspartate + ADP in the cytosol. aspartate kinase (EC 2.7.2.4), no gene assigned. MetaNetX MNXR861.
- Choline + NAD+ -> betaine aldehyde + H+ + NADH in the cytosol. choline dehydrogenase (EC 1.1.1.-, 1.1.1.1), encoded by HMPREF1539_RS10385. Rhea 33054; KEGG R08557; MetaNetX MNXR96697.
- ATP + L-homoserine -> ADP + H+ + O-phosphonato-L-homoserine(2-) in the cytosol. homoserine kinase (EC 2.7.1.39), encoded by HMPREF1539_RS04720. Rhea 13988; KEGG R01771; MetaNetX MNXR100737.
- 3-Phospho-D-glycerate + NAD+ <-> 3-phosphonatooxypyruvate(3-) + H+ + NADH in the cytosol. 3-Phospho-D-glycerateNAD+ 2-oxidoreductase (EC 1.1.1.95), encoded by HMPREF1539_RS04510. MetaNetX MNXR4184.
- H2O + O-Phospho-L-serine -> phosphate + L-serine in the cytosol. Phosphoserine Phosphatase (L-Serine) (EC 3.1.3.3), encoded by HMPREF1539_RS04875. Rhea 21211; KEGG R00582; MetaNetX MNXR103260.
- D-serine -> Ammonium + Pyruvate in the cytosol. d_Serine deaminase (EC 4.3.1.18), encoded by HMPREF1539_RS06620. MetaNetX MNXR84189.
- L-Allo-threonine -> Acetaldehyde + Glycine in the cytosol. L-allo-Threonine Aldolase, encoded by HMPREF1539_RS05350.
- L-threonine -> Acetaldehyde + Glycine in the cytosol. Threonine aldolase, encoded by HMPREF1539_RS05350.
- L-threonine -> 2-Oxobutanoate + Ammonium in the cytosol. L-Threonine Deaminase (EC 4.3.1.19), encoded by HMPREF1539_RS02205. KEGG R00996; MetaNetX MNXR104714.
- 2-Oxobutanoate + CoA + NAD+ -> CO2 + NADH + Propanoyl-CoA in the cytosol. 2-Oxobutanoate Dehydrogenase, Cytosolic, no gene assigned. MetaNetX MNXR102133.